Organism: Tripterygium wilfordii
Source: MapMan bin assignment (PLAZA 5.0)

Genes assigned to this bin (1):
- TWI60G1253

MapMan bin: Chromatin organisation > DNA methylation > ROS1-mediated DNA demethylation > regulatory factor (MEM1)
Identifier: 12.5.3.3
Parent bin: Chromatin organisation > DNA methylation > ROS1-mediated DNA demethylation
